Organism: Acidiphilium multivorum AIU301. Proteins placed by automatic annotation (unreviewed entries).

Member: trehalose-phosphatase (EC 3.1.3.12). Genes: otsB (ACMV_10470, F0IWY4)
  alpha,alpha-trehalose 6-phosphate + H2O = alpha,alpha-trehalose + phosphate [RHEA:23420]

Pathway: trehalose biosynthesis (glycan biosynthesis) in Acidiphilium multivorum AIU301.
